Redox homeostasis > tocopherol biosynthesis > tocopherol cyclase (VTE1/TC)
Marchantia polymorpha, MapMan bin assignment (PLAZA 5.0)

Identifier: 10.6.5
Parent bin: Redox homeostasis > tocopherol biosynthesis

Genes assigned to this bin (1):
- Mapoly0027s0036
